RNA processing > organelle machinery > RNA modification > C-to-U RNA editing > PPR-type RNA editing factor activities > RNA editing factor (OTP90)
Quercus lobata, MapMan bin assignment (PLAZA 5.0)

Identifier: 16.11.3.3.4.57
Parent bin: RNA processing > organelle machinery > RNA modification > C-to-U RNA editing > PPR-type RNA editing factor activities

Genes assigned to this bin (1):
- LOC115965702 (Pentatricopeptide repeat (PPR) superfamily protein)
